Pyridoxine 5'-phosphate biosynthesis in Pseudanabaena biceps PCC 7429

Class: Cofactor biosynthesis. Proteins placed by automatic annotation (unreviewed entries).

Sub-pathway: pyridoxine 5'-phosphate from D-erythrose 4-phosphate
Step 4 of 5: 4-hydroxythreonine-4-phosphate dehydrogenase (EC 1.1.1.262). Genes: pdxA (Pse7429DRAFT_3641, L8MUQ9)
  4-(phosphooxy)-L-threonine + NAD(+) = 3-amino-2-oxopropyl phosphate + CO2 + NADH [RHEA:32275]
Step 5 of 5: pyridoxine 5'-phosphate synthase (EC 2.6.99.2). Genes: pdxJ (Pse7429DRAFT_0388, L8N3V6)
  3-amino-2-oxopropyl phosphate + 1-deoxy-D-xylulose 5-phosphate = pyridoxine 5'-phosphate + phosphate + 2 H2O + H(+) [RHEA:15265]
